Path2Models BMID000000141820: Novobiocin biosynthesis
Organism: Azospirillum sp. (strain B510)
2 reactions and 6 genes.
The model assigns no subsystems; reactions are grouped by the KEGG pathway of their KEGG reaction, so a group may be only a fragment of its pathway. Arrows are two-way because the pipeline did not curate directions.

- 2-oxoglutarate + L-tyrosine zwitterion ⇌ 3-(4-hydroxyphenyl)pyruvate + L-glutamate in the intracellular. L-tyrosine:2-oxoglutarate aminotransferase (EC 2.6.1.1, 2.6.1.5, 2.6.1.57, 2.6.1.9), encoded by AZL_001910 or AZL_a03920 or AZL_c02140 or MetaCyc_GBYD_4957_MONOMER.
- prephenate + NAD(+) ⇌ NADH(2-) + CO(2) + 3-(4-hydroxyphenyl)pyruvate in the intracellular. Prephenate:NAD+ oxidoreductase(decarboxylating) (EC 1.3.1.12, 1.3.1.43, 1.3.1.52), encoded by AZL_d00870 or MetaCyc_GBYD_5369_MONOMER.

Genes: AZL_001910, AZL_a03920, AZL_c02140, MetaCyc_GBYD_4957_MONOMER, AZL_d00870, MetaCyc_GBYD_5369_MONOMER